Phosphatidylglycerol biosynthesis in Pseudomonas nicosulfuronedens

Class: Phospholipid metabolism. Proteins placed by automatic annotation (unreviewed entries).

Sub-pathway: phosphatidylglycerol from CDP-diacylglycerol
Step 2 of 2: phosphatidylglycerophosphatase (EC 3.1.3.27). Genes: FAS41_02445 (A0A5R9RDE2)
  a 1,2-diacyl-sn-glycero-3-phospho-(1'-sn-glycero-3'-phosphate) + H2O = a 1,2-diacyl-sn-glycero-3-phospho-(1'-sn-glycerol) + phosphate [RHEA:33751]
